Regulon: Phvul.003G102500 targets
Species: Phaseolus vulgaris
Database: PlantRegMap
Method: promoter scan with the factor's binding motif, no further support

Genes with the motif in their promoter (898):
Phvul.001G009200, Phvul.001G010600, Phvul.001G015500, Phvul.001G016000, Phvul.001G017800, Phvul.001G029900, Phvul.001G032300, Phvul.001G033600, Phvul.001G035300, Phvul.001G039200, Phvul.001G039900, Phvul.001G044200, Phvul.001G051500, Phvul.001G052400, Phvul.001G056200, Phvul.001G063500, Phvul.001G064000, Phvul.001G071100, Phvul.001G072200, Phvul.001G075400, Phvul.001G075800, Phvul.001G079900, Phvul.001G084800, Phvul.001G085000, Phvul.001G085100,
Phvul.001G087900, Phvul.001G090000, Phvul.001G091200, Phvul.001G092800, Phvul.001G093500, Phvul.001G096000, Phvul.001G099100, Phvul.001G100600, Phvul.001G102400, Phvul.001G104400, Phvul.001G104800, Phvul.001G108500, Phvul.001G110400, Phvul.001G112200, Phvul.001G113700, Phvul.001G116600, Phvul.001G116700, Phvul.001G119300, Phvul.001G119500, Phvul.001G119900, Phvul.001G125200, Phvul.001G127400, Phvul.001G133400, Phvul.001G134300, Phvul.001G135700,
Phvul.001G137900, Phvul.001G155700, Phvul.001G155800, Phvul.001G156300, Phvul.001G156500, Phvul.001G157600, Phvul.001G160900, Phvul.001G162900, Phvul.001G163000, Phvul.001G165600, Phvul.001G166000, Phvul.001G166900, Phvul.001G170500, Phvul.001G172200, Phvul.001G173300, Phvul.001G174900, Phvul.001G177500, Phvul.001G188500, Phvul.001G190800, Phvul.001G191400, Phvul.001G192900, Phvul.001G193300, Phvul.001G193700, Phvul.001G194200, Phvul.001G194700,
Phvul.001G194800, Phvul.001G198100, Phvul.001G198700, Phvul.001G205100, Phvul.001G205200, Phvul.001G210200, Phvul.001G211600, Phvul.001G213900, Phvul.001G216500, Phvul.001G222200, Phvul.001G225900, Phvul.001G241700, Phvul.001G243600, Phvul.001G248900, Phvul.001G251100, Phvul.001G253700, Phvul.001G254100, Phvul.001G256700, Phvul.001G262300, Phvul.001G262400, Phvul.001G265000, Phvul.001G265800, Phvul.001G266700, Phvul.001G269200, Phvul.002G006500,
Phvul.002G014400, Phvul.002G015200, Phvul.002G017600, Phvul.002G023600, Phvul.002G023700, Phvul.002G023800, Phvul.002G027700, Phvul.002G033000, Phvul.002G036000, Phvul.002G036100, Phvul.002G038100, Phvul.002G041200, Phvul.002G042700, Phvul.002G043100, Phvul.002G043300, Phvul.002G045300, Phvul.002G051000, Phvul.002G052300, Phvul.002G053200, Phvul.002G054800, Phvul.002G056900, Phvul.002G059300, Phvul.002G062400, Phvul.002G065100, Phvul.002G075100,
Phvul.002G075300, Phvul.002G092000, Phvul.002G094900, Phvul.002G096900, Phvul.002G103700, Phvul.002G111600, Phvul.002G115400, Phvul.002G118500, Phvul.002G119400, Phvul.002G126700, Phvul.002G128600, Phvul.002G133800, Phvul.002G135400, Phvul.002G140000, Phvul.002G148700, Phvul.002G149000, Phvul.002G149800, Phvul.002G155400, Phvul.002G157700, Phvul.002G158100, Phvul.002G160400, Phvul.002G162500, Phvul.002G162700, Phvul.002G164600, Phvul.002G166700,
Phvul.002G167800, Phvul.002G169800, Phvul.002G172700, Phvul.002G174800, Phvul.002G176700, Phvul.002G186200, Phvul.002G197400, Phvul.002G198100, Phvul.002G200900, Phvul.002G206600, Phvul.002G208300, Phvul.002G208600, Phvul.002G208900, Phvul.002G210100, Phvul.002G210300, Phvul.002G214200, Phvul.002G220200, Phvul.002G223400, Phvul.002G228100, Phvul.002G228200, Phvul.002G232500, Phvul.002G244400, Phvul.002G246700, Phvul.002G247600, Phvul.002G248600,
Phvul.002G249500, Phvul.002G250900, Phvul.002G252700, Phvul.002G253300, Phvul.002G254000, Phvul.002G268300, Phvul.002G268600, Phvul.002G269700, Phvul.002G272000, Phvul.002G274000, Phvul.002G275000, Phvul.002G277000, Phvul.002G281600, Phvul.002G282500, Phvul.002G283800, Phvul.002G285600, Phvul.002G290400, Phvul.002G291500, Phvul.002G300800, Phvul.002G301400, Phvul.002G306100, Phvul.002G306800, Phvul.002G323900, Phvul.002G326200, Phvul.002G332000,
Phvul.003G001400, Phvul.003G001700, Phvul.003G005900, Phvul.003G007200, Phvul.003G017000, Phvul.003G017200, Phvul.003G020000, Phvul.003G020100, Phvul.003G021600, Phvul.003G036500, Phvul.003G040600, Phvul.003G044800, Phvul.003G051000, Phvul.003G056200, Phvul.003G059100, Phvul.003G060100, Phvul.003G065000, Phvul.003G065700, Phvul.003G073000, Phvul.003G083800, Phvul.003G085600, Phvul.003G091200, Phvul.003G091700, Phvul.003G092100, Phvul.003G096900,
Phvul.003G097200, Phvul.003G103500, Phvul.003G110700, Phvul.003G110800, Phvul.003G115900, Phvul.003G118700, Phvul.003G119600, Phvul.003G121400, Phvul.003G121900, Phvul.003G123000, Phvul.003G129100, Phvul.003G133400, Phvul.003G134800, Phvul.003G135100, Phvul.003G135300, Phvul.003G137500, Phvul.003G138300, Phvul.003G138800, Phvul.003G147000, Phvul.003G147600, Phvul.003G147700, Phvul.003G154600, Phvul.003G160400, Phvul.003G160800, Phvul.003G164800,
Phvul.003G165900, Phvul.003G167800, Phvul.003G168900, Phvul.003G171200, Phvul.003G172100, Phvul.003G184700, Phvul.003G190300, Phvul.003G191100, Phvul.003G194300, Phvul.003G198000, Phvul.003G202400, Phvul.003G203700, Phvul.003G204500, Phvul.003G206400, Phvul.003G206900, Phvul.003G208600, Phvul.003G212600, Phvul.003G212900, Phvul.003G216900, Phvul.003G218700, Phvul.003G220100, Phvul.003G220300, Phvul.003G222600, Phvul.003G225900, Phvul.003G229400,
Phvul.003G231300, Phvul.003G242200, Phvul.003G243000, Phvul.003G246800, Phvul.003G248500, Phvul.003G250700, Phvul.003G254400, Phvul.003G254600, Phvul.003G254700, Phvul.003G257200, Phvul.003G258900, Phvul.003G259100, Phvul.003G261100, Phvul.003G262400, Phvul.003G262500, Phvul.003G263000, Phvul.003G264000, Phvul.003G269100, Phvul.003G277400, Phvul.003G278900, Phvul.003G280400, Phvul.003G282200, Phvul.003G284100, Phvul.003G284300, Phvul.003G285800,
Phvul.003G289700, Phvul.003G294700, Phvul.004G001200, Phvul.004G001300, Phvul.004G001400, Phvul.004G012600, Phvul.004G014500, Phvul.004G023100, Phvul.004G026600, Phvul.004G026800, Phvul.004G028000, Phvul.004G033900, Phvul.004G042300, Phvul.004G046500, Phvul.004G053700, Phvul.004G060200, Phvul.004G069100, Phvul.004G073900, Phvul.004G075200, Phvul.004G075400, Phvul.004G083600, Phvul.004G085700, Phvul.004G086900, Phvul.004G087800, Phvul.004G089900,
Phvul.004G090300, Phvul.004G091000, Phvul.004G094100, Phvul.004G102600, Phvul.004G105200, Phvul.004G108100, Phvul.004G108300, Phvul.004G114600, Phvul.004G120900, Phvul.004G124400, Phvul.004G127900, Phvul.004G130900, Phvul.004G131300, Phvul.004G133200, Phvul.004G133700, Phvul.004G139000, Phvul.004G143500, Phvul.004G144600, Phvul.004G147900, Phvul.004G153700, Phvul.004G158100, Phvul.004G162800, Phvul.004G170000, Phvul.004G176100, Phvul.004G177000,
Phvul.005G001900, Phvul.005G002000, Phvul.005G003200, Phvul.005G006400, Phvul.005G010400, Phvul.005G016200, Phvul.005G019400, Phvul.005G024900, Phvul.005G025800, Phvul.005G029500, Phvul.005G029800, Phvul.005G033000, Phvul.005G034300, Phvul.005G035400, Phvul.005G037500, Phvul.005G048000, Phvul.005G052900, Phvul.005G064100, Phvul.005G070400, Phvul.005G073900, Phvul.005G076900, Phvul.005G078200, Phvul.005G083300, Phvul.005G084600, Phvul.005G086000,
Phvul.005G086300, Phvul.005G090000, Phvul.005G098300, Phvul.005G098600, Phvul.005G098700, Phvul.005G103200, Phvul.005G103600, Phvul.005G104900, Phvul.005G108400, Phvul.005G110300, Phvul.005G112100, Phvul.005G126800, Phvul.005G127300, Phvul.005G129900, Phvul.005G134600, Phvul.005G137100, Phvul.005G138100, Phvul.005G139000, Phvul.005G141100, Phvul.005G142300, Phvul.005G145600, Phvul.005G154000, Phvul.005G155900, Phvul.005G156400, Phvul.005G156500,
Phvul.005G158400, Phvul.005G158900, Phvul.005G161500, Phvul.005G173000, Phvul.005G175000, Phvul.005G175900, Phvul.005G177500, Phvul.005G179900, Phvul.005G184300, Phvul.005G184900, Phvul.005G185000, Phvul.005G186100, Phvul.006G002600, Phvul.006G005800, Phvul.006G006400, Phvul.006G007100, Phvul.006G007300, Phvul.006G008800, Phvul.006G011800, Phvul.006G012500, Phvul.006G020500, Phvul.006G022100, Phvul.006G024500, Phvul.006G028700, Phvul.006G031100,
Phvul.006G043300, Phvul.006G043400, Phvul.006G060400, Phvul.006G062200, Phvul.006G062800, Phvul.006G063700, Phvul.006G073500, Phvul.006G077100, Phvul.006G083100, Phvul.006G084000, Phvul.006G087700, Phvul.006G093700, Phvul.006G102200, Phvul.006G107000, Phvul.006G109700, Phvul.006G115100, Phvul.006G119400, Phvul.006G119600, Phvul.006G126300, Phvul.006G133700, Phvul.006G134700, Phvul.006G136900, Phvul.006G137400, Phvul.006G138200, Phvul.006G138400,
Phvul.006G139300, Phvul.006G139400, Phvul.006G148000, Phvul.006G150800, Phvul.006G152900, Phvul.006G157800, Phvul.006G158900, Phvul.006G161100, Phvul.006G164100, Phvul.006G164700, Phvul.006G167600, Phvul.006G168500, Phvul.006G169700, Phvul.006G172000, Phvul.006G177000, Phvul.006G181300, Phvul.006G182200, Phvul.006G184100, Phvul.006G187600, Phvul.006G198900, Phvul.006G199000, Phvul.006G202000, Phvul.006G205300, Phvul.006G206200, Phvul.007G000800,
Phvul.007G001300, Phvul.007G001800, Phvul.007G001900, Phvul.007G002200, Phvul.007G004100, Phvul.007G005100, Phvul.007G021500, Phvul.007G021600, Phvul.007G022200, Phvul.007G023500, Phvul.007G026400, Phvul.007G031000, Phvul.007G037800, Phvul.007G038800, Phvul.007G039200, Phvul.007G044500, Phvul.007G051000, Phvul.007G052800, Phvul.007G053900, Phvul.007G058500, Phvul.007G059300, Phvul.007G059700, Phvul.007G060000, Phvul.007G070700, Phvul.007G074400,
Phvul.007G074600, Phvul.007G075000, Phvul.007G079200, Phvul.007G079500, Phvul.007G085900, Phvul.007G089000, Phvul.007G091800, Phvul.007G094700, Phvul.007G095300, Phvul.007G097000, Phvul.007G098800, Phvul.007G101100, Phvul.007G114400, Phvul.007G115800, Phvul.007G117300, Phvul.007G117500, Phvul.007G119200, Phvul.007G121700, Phvul.007G121800, Phvul.007G122000, Phvul.007G125300, Phvul.007G127500, Phvul.007G127900, Phvul.007G136600, Phvul.007G139700,
Phvul.007G141800, Phvul.007G143700, Phvul.007G146800, Phvul.007G150800, Phvul.007G151800, Phvul.007G152700, Phvul.007G154800, Phvul.007G156900, Phvul.007G157200, Phvul.007G159300, Phvul.007G161500, Phvul.007G162400, Phvul.007G166300, Phvul.007G167500, Phvul.007G168600, Phvul.007G172900, Phvul.007G181300, Phvul.007G184800, Phvul.007G185100, Phvul.007G186300, Phvul.007G186800, Phvul.007G191400, Phvul.007G200100, Phvul.007G201000, Phvul.007G204000,
Phvul.007G204900, Phvul.007G209700, Phvul.007G211100, Phvul.007G213200, Phvul.007G214100, Phvul.007G215600, Phvul.007G215800, Phvul.007G220600, Phvul.007G222400, Phvul.007G225400, Phvul.007G226500, Phvul.007G232500, Phvul.007G235000, Phvul.007G236800, Phvul.007G238000, Phvul.007G248900, Phvul.007G253800, Phvul.007G256100, Phvul.007G261400, Phvul.007G261700, Phvul.007G268800, Phvul.007G269200, Phvul.007G269900, Phvul.007G274200, Phvul.007G279300,
Phvul.007G281000, Phvul.008G001500, Phvul.008G001700, Phvul.008G004000, Phvul.008G008100, Phvul.008G008200, Phvul.008G008600, Phvul.008G008700, Phvul.008G012400, Phvul.008G018100, Phvul.008G019800, Phvul.008G020000, Phvul.008G032300, Phvul.008G033900, Phvul.008G035700, Phvul.008G037700, Phvul.008G038900, Phvul.008G045000, Phvul.008G047000, Phvul.008G047400, Phvul.008G052400, Phvul.008G056500, Phvul.008G057100, Phvul.008G059500, Phvul.008G075400,
Phvul.008G076800, Phvul.008G081800, Phvul.008G082200, Phvul.008G086900, Phvul.008G087000, Phvul.008G096700, Phvul.008G100200, Phvul.008G104200, Phvul.008G111000, Phvul.008G113100, Phvul.008G116800, Phvul.008G125900, Phvul.008G126500, Phvul.008G129400, Phvul.008G130500, Phvul.008G132800, Phvul.008G141100, Phvul.008G141400, Phvul.008G143000, Phvul.008G143100, Phvul.008G146100, Phvul.008G146500, Phvul.008G152600, Phvul.008G154600, Phvul.008G159600,
Phvul.008G161600, Phvul.008G161700, Phvul.008G163300, Phvul.008G164700, Phvul.008G167900, Phvul.008G168100, Phvul.008G169200, Phvul.008G171800, Phvul.008G175300, Phvul.008G177000, Phvul.008G179800, Phvul.008G180800, Phvul.008G183600, Phvul.008G191400, Phvul.008G191600, Phvul.008G192600, Phvul.008G193400, Phvul.008G199500, Phvul.008G200000, Phvul.008G209200, Phvul.008G209300, Phvul.008G214900, Phvul.008G218700, Phvul.008G222600, Phvul.008G231900,
Phvul.008G237700, Phvul.008G240100, Phvul.008G242300, Phvul.008G245200, Phvul.008G246900, Phvul.008G247000, Phvul.008G251500, Phvul.008G252500, Phvul.008G255600, Phvul.008G258200, Phvul.008G261700, Phvul.008G264300, Phvul.008G267000, Phvul.008G270300, Phvul.008G272000, Phvul.008G280500, Phvul.008G281400, Phvul.008G281800, Phvul.008G291500, Phvul.008G293100, Phvul.009G002400, Phvul.009G005000, Phvul.009G008600, Phvul.009G016100, Phvul.009G021600,
Phvul.009G022100, Phvul.009G027300, Phvul.009G028600, Phvul.009G030400, Phvul.009G032800, Phvul.009G036000, Phvul.009G039700, Phvul.009G042700, Phvul.009G045000, Phvul.009G047300, Phvul.009G052700, Phvul.009G058900, Phvul.009G062100, Phvul.009G062700, Phvul.009G070700, Phvul.009G075500, Phvul.009G077700, Phvul.009G079100, Phvul.009G079300, Phvul.009G081100, Phvul.009G084900, Phvul.009G088400, Phvul.009G089900, Phvul.009G094700, Phvul.009G097200,
Phvul.009G104100, Phvul.009G104800, Phvul.009G105000, Phvul.009G114600, Phvul.009G115100, Phvul.009G122500, Phvul.009G125900, Phvul.009G139300, Phvul.009G139600, Phvul.009G140400, Phvul.009G141600, Phvul.009G141700, Phvul.009G141800, Phvul.009G143900, Phvul.009G144000, Phvul.009G148700, Phvul.009G149000, Phvul.009G151800, Phvul.009G154600, Phvul.009G155300, Phvul.009G159700, Phvul.009G162200, Phvul.009G163000, Phvul.009G170700, Phvul.009G171000,
Phvul.009G174600, Phvul.009G175100, Phvul.009G178100, Phvul.009G178600, Phvul.009G180100, Phvul.009G186600, Phvul.009G187600, Phvul.009G189500, Phvul.009G191700, Phvul.009G192500, Phvul.009G192600, Phvul.009G192900, Phvul.009G194600, Phvul.009G196400, Phvul.009G196700, Phvul.009G199900, Phvul.009G207400, Phvul.009G209400, Phvul.009G210700, Phvul.009G212800, Phvul.009G212900, Phvul.009G215100, Phvul.009G219600, Phvul.009G220400, Phvul.009G222100,
Phvul.009G224600, Phvul.009G226400, Phvul.009G235900, Phvul.009G242000, Phvul.009G252800, Phvul.009G257900, Phvul.010G003300, Phvul.010G005000, Phvul.010G008800, Phvul.010G010000, Phvul.010G012500, Phvul.010G022000, Phvul.010G030100, Phvul.010G034900, Phvul.010G035000, Phvul.010G037600, Phvul.010G044000, Phvul.010G045100, Phvul.010G047300, Phvul.010G054800, Phvul.010G055800, Phvul.010G055900, Phvul.010G057000, Phvul.010G057300, Phvul.010G059200,
Phvul.010G059700, Phvul.010G060300, Phvul.010G060400, Phvul.010G061800, Phvul.010G063300, Phvul.010G065400, Phvul.010G065700, Phvul.010G071200, Phvul.010G071400, Phvul.010G072100, Phvul.010G075500, Phvul.010G076600, Phvul.010G080300, Phvul.010G080500, Phvul.010G083800, Phvul.010G084000, Phvul.010G084200, Phvul.010G090700, Phvul.010G095800, Phvul.010G099800, Phvul.010G100400, Phvul.010G101700, Phvul.010G102600, Phvul.010G114100, Phvul.010G114800,
Phvul.010G120300, Phvul.010G124600, Phvul.010G133400, Phvul.010G135400, Phvul.010G136200, Phvul.010G141900, Phvul.010G146600, Phvul.010G147300, Phvul.010G157500, Phvul.010G157900, Phvul.010G158700, Phvul.010G160400, Phvul.010G162200, Phvul.010G162500, Phvul.010G164400, Phvul.011G000100, Phvul.011G000700, Phvul.011G000900, Phvul.011G001700, Phvul.011G001900, Phvul.011G002000, Phvul.011G003000, Phvul.011G008400, Phvul.011G008800, Phvul.011G009000,
Phvul.011G009800, Phvul.011G010500, Phvul.011G015400, Phvul.011G021300, Phvul.011G030000, Phvul.011G032600, Phvul.011G033900, Phvul.011G038000, Phvul.011G045300, Phvul.011G058400, Phvul.011G059300, Phvul.011G061200, Phvul.011G062500, Phvul.011G067100, Phvul.011G071300, Phvul.011G072400, Phvul.011G075100, Phvul.011G076400, Phvul.011G088300, Phvul.011G089700, Phvul.011G090100, Phvul.011G092100, Phvul.011G093600, Phvul.011G095800, Phvul.011G105000,
Phvul.011G113800, Phvul.011G115000, Phvul.011G116900, Phvul.011G117100, Phvul.011G117200, Phvul.011G118000, Phvul.011G120500, Phvul.011G120700, Phvul.011G121400, Phvul.011G122100, Phvul.011G122200, Phvul.011G122400, Phvul.011G123700, Phvul.011G127200, Phvul.011G127700, Phvul.011G129200, Phvul.011G129700, Phvul.011G132900, Phvul.011G148300, Phvul.011G152600, Phvul.011G156400, Phvul.011G161600, Phvul.011G166300, Phvul.011G168400, Phvul.011G168900,
Phvul.011G170500, Phvul.011G170700, Phvul.011G170800, Phvul.011G171300, Phvul.011G171400, Phvul.011G171800, Phvul.011G172900, Phvul.011G174500, Phvul.011G177400, Phvul.011G178800, Phvul.011G182000, Phvul.011G190700, Phvul.011G200100, Phvul.011G210900, Phvul.011G211100, Phvul.011G215300, Phvul.011G216600, Phvul.L000700, Phvul.L001400, Phvul.L002500, Phvul.L002800, Phvul.L009600, Phvul.L011500
